AMP biosynthesis via de novo pathway in Tessaracoccus flavescens

Class: Purine metabolism. Proteins placed by automatic annotation (unreviewed entries).

Sub-pathway: AMP from IMP
Step 1 of 2: adenylosuccinate synthase (EC 6.3.4.4). Genes: purA (BW733_04355, A0A1Q2CVU2)
  IMP + L-aspartate + GTP = N(6)-(1,2-dicarboxyethyl)-AMP + GDP + phosphate + 2 H(+) [RHEA:15753]
Step 2 of 2: adenylosuccinate lyase (EC 4.3.2.2). Genes: BW733_04235 (A0A1Q2CVK9)
  (2S)-2-[5-amino-1-(5-phospho-beta-D-ribosyl)imidazole-4-carboxamido]succinate = 5-amino-1-(5-phospho-beta-D-ribosyl)imidazole-4-carboxamide + fumarate [RHEA:23920]
  N(6)-(1,2-dicarboxyethyl)-AMP = fumarate + AMP [RHEA:16853]
